A KEGG organism pathway
Organism: Microcystis ichthyoblabe (Prokaryotes > Bacteria > Cyanobacteriota > Microcystis)
The steps and any description are KEGG's general ones. This genome's genes are matched to them by orthology.
Only part of this genome's gene assignments is listed here.

## Reactions
- Ubiquinone + NADH + H+ => Ubiquinol + NAD+. Ubiquinone + NADH + H+ + 4 H+ <=> Ubiquinol + NAD+ + 4 H+ (R11945, EC 7.1.1.2). Catalysed by NAD(P)H-quinone oxidoreductase subunit 1: nuoH (ACQY1Y_10865); NAD(P)H-quinone oxidoreductase subunit 3: ndhC (ACQY1Y_23370); NAD(P)H-quinone oxidoreductase subunit 4L: nuoK (ACQY1Y_10820), nuoK (ACQY1Y_10850), nuoK (ACQY1Y_20380); NAD(P)H-quinone oxidoreductase subunit 5: ACQY1Y_04960; NAD(P)H-quinone oxidoreductase subunit K: ndhK (ACQY1Y_23365); NAD(P)H-quinone oxidoreductase subunit L: ndhL (ACQY1Y_12675).

## Other genes on the map
- ppk1 (ACQY1Y_10965): polyphosphate kinase [K00937; EC 2.7.4.1]
- ACQY1Y_06760: inorganic diphosphatase [K01507; EC 3.6.1.1]
- atpB (ACQY1Y_09105): F-type H+-transporting ATPase subunit a [K02108]
- atpE (ACQY1Y_09100): F-type H+-transporting ATPase subunit c [K02110]
- atpA (ACQY1Y_09080): F-type H+/Na+-transporting ATPase subunit alpha [K02111; EC 7.1.2.2, 7.2.2.1]
- atpD (ACQY1Y_17005): F-type H+/Na+-transporting ATPase subunit beta [K02112; EC 7.1.2.2, 7.2.2.1]
- atpH (ACQY1Y_09085): F-type H+-transporting ATPase subunit delta [K02113]
- atpC (ACQY1Y_17000): F-type H+-transporting ATPase subunit epsilon [K02114]
- ctaD (ACQY1Y_00025): cytochrome c oxidase subunit I [K02274; EC 7.1.1.9]

Name of this pathway: Oxidative phosphorylation - Microcystis ichthyoblabe
KEGG pathway micd00190
Class: Metabolism > Energy metabolism

## Modules complete in this genome
- NAD(P)H:quinone oxidoreductase, chloroplasts and cyanobacteria (M00145)
- Cytochrome c oxidase, prokaryotes (M00155)
- F-type ATPase, prokaryotes and chloroplasts (M00157)
